Organism: Polyangium spumosum. Proteins placed by automatic annotation (unreviewed entries).

Sub-pathway: D-ribose 5-phosphate from D-ribulose 5-phosphate (non-oxidative stage)
Step 1 of 1: ribose-5-phosphate isomerase (EC 5.3.1.6). Genes: rpiA (GF068_06330, A0A6N7PHD4)
  aldehydo-D-ribose 5-phosphate = D-ribulose 5-phosphate [RHEA:14657]

Sub-pathway: D-glyceraldehyde 3-phosphate and beta-D-fructose 6-phosphate from D-ribose 5-phosphate and D-xylulose 5-phosphate (non-oxidative stage)
Step 2 of 3: transaldolase (EC 2.2.1.2). Genes: fsa (GF068_25760, A0A6N7PUQ3)
  D-sedoheptulose 7-phosphate + D-glyceraldehyde 3-phosphate = D-erythrose 4-phosphate + beta-D-fructose 6-phosphate [RHEA:17053]

Sub-pathway: D-ribulose 5-phosphate from D-glucose 6-phosphate (oxidative stage)
Step 1 of 3: glucose-6-phosphate dehydrogenase (NADP(+)) (EC 1.1.1.49); glucose-6-phosphate dehydrogenase [NAD(P)(+)] (EC 1.1.1.363). Genes: zwf (GF068_15875, A0A6N7PN89)
  D-glucose 6-phosphate + NADP(+) = 6-phospho-D-glucono-1,5-lactone + NADPH + H(+) [RHEA:15841]
Step 2 of 3: 6-phosphogluconolactonase (EC 3.1.1.31). Genes: pgl (GF068_15870, A0A6N7PMZ2)
  6-phospho-D-glucono-1,5-lactone + H2O = 6-phospho-D-gluconate + H(+) [RHEA:12556]
Step 3 of 3: phosphogluconate dehydrogenase (NADP(+)-dependent, decarboxylating) (EC 1.1.1.44). Genes: gndA (GF068_09665, A0A6N7PQ30)
  6-phospho-D-gluconate + NADP(+) = D-ribulose 5-phosphate + CO2 + NADPH [RHEA:10116]

Pathway: pentose phosphate pathway (carbohydrate degradation) in Polyangium spumosum.
